A KEGG organism pathway
Organism: Pseudoalteromonas tetraodonis (Prokaryotes > Bacteria > other Gammaproteobacteria > Pseudoalteromonas)
Derived from the reference map by orthology, which does not show that the pathway is active here.

Reaction sequence 1
1) Acetyl-[acyl-carrier protein] + Malonyl-[acyl-carrier protein] => Acetoacetyl-[acp]. Acetyl-[acyl-carrier protein] + Malonyl-[acyl-carrier protein] <=> Acetoacetyl-[acp] + CO2 + Acyl-carrier protein (R04355, EC 2.3.1.179, 2.3.1.41). Catalysed by 3-oxoacyl-[acyl-carrier-protein] synthase I: fabB (PTET_a2449); 3-oxoacyl-[acyl-carrier-protein] synthase II: fabF (PTET_a1446).
2) Acetoacetyl-[acp] <=> (3R)-3-Hydroxybutanoyl-[acyl-carrier protein]. (3R)-3-Hydroxybutanoyl-[acyl-carrier protein] + NADP+ <=> Acetoacetyl-[acp] + NADPH + H+ (R04533, EC 1.1.1.100). Catalysed by 3-oxoacyl-[acyl-carrier protein] reductase: fabG (PTET_a1444), fabG (PTET_a1747).
3) (3R)-3-Hydroxybutanoyl-[acyl-carrier protein] <=> But-2-enoyl-[acyl-carrier protein]. (3R)-3-Hydroxybutanoyl-[acyl-carrier protein] <=> But-2-enoyl-[acyl-carrier protein] + H2O (R04428, EC 4.2.1.59). Catalysed by 3-hydroxyacyl-[acyl-carrier protein] dehydratase / trans-2-decenoyl-[acyl-carrier protein] isomerase: fabA (PTET_a1769); 3-hydroxyacyl-[acyl-carrier-protein] dehydratase: fabZ (PTET_a2365).
4) But-2-enoyl-[acyl-carrier protein] <=> Butyryl-[acp]. Butyryl-[acp] + NAD+ <=> But-2-enoyl-[acyl-carrier protein] + NADH + H+ (R04429, EC 1.3.1.9). Catalysed by enoyl-[acyl-carrier protein] reductase / trans-2-enoyl-CoA reductase (NAD+): fabV (PTET_a0957).
5) Butyryl-[acp] + Malonyl-[acyl-carrier protein] => 3-Oxohexanoyl-[acp]. Butyryl-[acp] + Malonyl-[acyl-carrier protein] <=> 3-Oxohexanoyl-[acp] + CO2 + Acyl-carrier protein (R04952, EC 2.3.1.179, 2.3.1.41). Catalysed by 3-oxoacyl-[acyl-carrier-protein] synthase I: fabB; 3-oxoacyl-[acyl-carrier-protein] synthase II: fabF.
6) 3-Oxohexanoyl-[acp] <=> (3R)-3-Hydroxyhexanoyl-[acyl-carrier protein]. (3R)-3-Hydroxyhexanoyl-[acyl-carrier protein] + NADP+ <=> 3-Oxohexanoyl-[acp] + NADPH + H+ (R04953, EC 1.1.1.100). Catalysed by 3-oxoacyl-[acyl-carrier protein] reductase: fabG.
7) (3R)-3-Hydroxyhexanoyl-[acyl-carrier protein] <=> trans-Hex-2-enoyl-[acp]. (3R)-3-Hydroxyhexanoyl-[acyl-carrier protein] <=> trans-Hex-2-enoyl-[acp] + H2O (R04954, EC 4.2.1.59). Catalysed by 3-hydroxyacyl-[acyl-carrier protein] dehydratase / trans-2-decenoyl-[acyl-carrier protein] isomerase: fabA; 3-hydroxyacyl-[acyl-carrier-protein] dehydratase: fabZ.
8) trans-Hex-2-enoyl-[acp] <=> Hexanoyl-[acp]. Hexanoyl-[acp] + NAD+ <=> trans-Hex-2-enoyl-[acp] + NADH + H+ (R04955, EC 1.3.1.9). Catalysed by enoyl-[acyl-carrier protein] reductase / trans-2-enoyl-CoA reductase (NAD+): fabV.
9) Hexanoyl-[acp] + Malonyl-[acyl-carrier protein] => 3-Oxooctanoyl-[acp]. Hexanoyl-[acp] + Malonyl-[acyl-carrier protein] <=> 3-Oxooctanoyl-[acp] + CO2 + Acyl-carrier protein (R04957, EC 2.3.1.179, 2.3.1.41). Catalysed by 3-oxoacyl-[acyl-carrier-protein] synthase I: fabB; 3-oxoacyl-[acyl-carrier-protein] synthase II: fabF.
10) 3-Oxooctanoyl-[acp] <=> (3R)-3-Hydroxyoctanoyl-[acyl-carrier protein]. (3R)-3-Hydroxyoctanoyl-[acyl-carrier protein] + NADP+ <=> 3-Oxooctanoyl-[acp] + NADPH + H+ (R04536, EC 1.1.1.100). Catalysed by 3-oxoacyl-[acyl-carrier protein] reductase: fabG.
11) (3R)-3-Hydroxyoctanoyl-[acyl-carrier protein] <=> trans-Oct-2-enoyl-[acp]. (3R)-3-Hydroxyoctanoyl-[acyl-carrier protein] <=> trans-Oct-2-enoyl-[acp] + H2O (R04537, EC 4.2.1.59). Catalysed by 3-hydroxyacyl-[acyl-carrier protein] dehydratase / trans-2-decenoyl-[acyl-carrier protein] isomerase: fabA; 3-hydroxyacyl-[acyl-carrier-protein] dehydratase: fabZ.
12) trans-Oct-2-enoyl-[acp] <=> Octanoyl-[acp]. Octanoyl-[acp] + NAD+ <=> trans-Oct-2-enoyl-[acp] + NADH + H+ (R04958, EC 1.3.1.9). Catalysed by enoyl-[acyl-carrier protein] reductase / trans-2-enoyl-CoA reductase (NAD+): fabV.
13) Octanoyl-[acp] + Malonyl-[acyl-carrier protein] => 3-Oxodecanoyl-[acp]. Octanoyl-[acp] + Malonyl-[acyl-carrier protein] <=> 3-Oxodecanoyl-[acp] + CO2 + Acyl-carrier protein (R04960, EC 2.3.1.179, 2.3.1.41). Catalysed by 3-oxoacyl-[acyl-carrier-protein] synthase I: fabB; 3-oxoacyl-[acyl-carrier-protein] synthase II: fabF.
14) 3-Oxodecanoyl-[acp] <=> (3R)-3-Hydroxydecanoyl-[acyl-carrier protein]. (3R)-3-Hydroxydecanoyl-[acyl-carrier protein] + NADP+ <=> 3-Oxodecanoyl-[acp] + NADPH (R04534, EC 1.1.1.100). Catalysed by 3-oxoacyl-[acyl-carrier protein] reductase: fabG.
15) (3R)-3-Hydroxydecanoyl-[acyl-carrier protein] <=> trans-Dec-2-enoyl-[acp]. (3R)-3-Hydroxydecanoyl-[acyl-carrier protein] <=> trans-Dec-2-enoyl-[acp] + H2O (R04535, EC 4.2.1.59). Catalysed by 3-hydroxyacyl-[acyl-carrier protein] dehydratase / trans-2-decenoyl-[acyl-carrier protein] isomerase: fabA; 3-hydroxyacyl-[acyl-carrier-protein] dehydratase: fabZ.
16) trans-Dec-2-enoyl-[acp] <=> Decanoyl-[acp]. Decanoyl-[acp] + NAD+ <=> trans-Dec-2-enoyl-[acp] + NADH + H+ (R04961, EC 1.3.1.9). Catalysed by enoyl-[acyl-carrier protein] reductase / trans-2-enoyl-CoA reductase (NAD+): fabV.
17) Decanoyl-[acp] + Malonyl-[acyl-carrier protein] => 3-Oxododecanoyl-[acp]. Decanoyl-[acp] + Malonyl-[acyl-carrier protein] <=> 3-Oxododecanoyl-[acp] + CO2 + Acyl-carrier protein (R04963, EC 2.3.1.179, 2.3.1.41). Catalysed by 3-oxoacyl-[acyl-carrier-protein] synthase I: fabB; 3-oxoacyl-[acyl-carrier-protein] synthase II: fabF.
18) 3-Oxododecanoyl-[acp] <=> (3R)-3-Hydroxydodecanoyl-[acyl-carrier protein]. (3R)-3-Hydroxydodecanoyl-[acyl-carrier protein] + NADP+ <=> 3-Oxododecanoyl-[acp] + NADPH + H+ (R04964, EC 1.1.1.100). Catalysed by 3-oxoacyl-[acyl-carrier protein] reductase: fabG.
19) (3R)-3-Hydroxydodecanoyl-[acyl-carrier protein] <=> trans-Dodec-2-enoyl-[acp]. (3R)-3-Hydroxydodecanoyl-[acyl-carrier protein] <=> trans-Dodec-2-enoyl-[acp] + H2O (R04965, EC 4.2.1.59). Catalysed by 3-hydroxyacyl-[acyl-carrier protein] dehydratase / trans-2-decenoyl-[acyl-carrier protein] isomerase: fabA; 3-hydroxyacyl-[acyl-carrier-protein] dehydratase: fabZ.
20) trans-Dodec-2-enoyl-[acp] <=> Dodecanoyl-[acyl-carrier protein]. Dodecanoyl-[acyl-carrier protein] + NAD+ <=> trans-Dodec-2-enoyl-[acp] + NADH + H+ (R04724, EC 1.3.1.9). Catalysed by enoyl-[acyl-carrier protein] reductase / trans-2-enoyl-CoA reductase (NAD+): fabV.
21) Dodecanoyl-[acyl-carrier protein] + Malonyl-[acyl-carrier protein] => 3-Oxotetradecanoyl-[acp]. Dodecanoyl-[acyl-carrier protein] + Malonyl-[acyl-carrier protein] <=> 3-Oxotetradecanoyl-[acp] + CO2 + Acyl-carrier protein (R04726, EC 2.3.1.179, 2.3.1.41). Catalysed by 3-oxoacyl-[acyl-carrier-protein] synthase I: fabB; 3-oxoacyl-[acyl-carrier-protein] synthase II: fabF.
22) 3-Oxotetradecanoyl-[acp] <=> (3R)-3-Hydroxytetradecanoyl-[acyl-carrier protein]. (3R)-3-Hydroxytetradecanoyl-[acyl-carrier protein] + NADP+ <=> 3-Oxotetradecanoyl-[acp] + NADPH + H+ (R04566, EC 1.1.1.100). Catalysed by 3-oxoacyl-[acyl-carrier protein] reductase: fabG.
23) (3R)-3-Hydroxytetradecanoyl-[acyl-carrier protein] <=> trans-Tetradec-2-enoyl-[acp]. (3R)-3-Hydroxytetradecanoyl-[acyl-carrier protein] <=> trans-Tetradec-2-enoyl-[acp] + H2O (R04568, EC 4.2.1.59). Catalysed by 3-hydroxyacyl-[acyl-carrier protein] dehydratase / trans-2-decenoyl-[acyl-carrier protein] isomerase: fabA; 3-hydroxyacyl-[acyl-carrier-protein] dehydratase: fabZ.
24) trans-Tetradec-2-enoyl-[acp] <=> Tetradecanoyl-[acp]. Tetradecanoyl-[acp] + NAD+ <=> trans-Tetradec-2-enoyl-[acp] + NADH + H+ (R04966, EC 1.3.1.9). Catalysed by enoyl-[acyl-carrier protein] reductase / trans-2-enoyl-CoA reductase (NAD+): fabV.
25) Tetradecanoyl-[acp] + Malonyl-[acyl-carrier protein] => 3-Oxohexadecanoyl-[acp]. Tetradecanoyl-[acp] + Malonyl-[acyl-carrier protein] <=> 3-Oxohexadecanoyl-[acp] + CO2 + Acyl-carrier protein (R04968, EC 2.3.1.179, 2.3.1.41). Catalysed by 3-oxoacyl-[acyl-carrier-protein] synthase I: fabB; 3-oxoacyl-[acyl-carrier-protein] synthase II: fabF.
26) 3-Oxohexadecanoyl-[acp] <=> (3R)-3-Hydroxypalmitoyl-[acyl-carrier protein]. (3R)-3-Hydroxypalmitoyl-[acyl-carrier protein] + NADP+ <=> 3-Oxohexadecanoyl-[acp] + NADPH + H+ (R04543, EC 1.1.1.100). Catalysed by 3-oxoacyl-[acyl-carrier protein] reductase: fabG.
27) (3R)-3-Hydroxypalmitoyl-[acyl-carrier protein] <=> trans-Hexadec-2-enoyl-[acp]. (3R)-3-Hydroxypalmitoyl-[acyl-carrier protein] <=> trans-Hexadec-2-enoyl-[acp] + H2O (R04544, EC 4.2.1.59). Catalysed by 3-hydroxyacyl-[acyl-carrier protein] dehydratase / trans-2-decenoyl-[acyl-carrier protein] isomerase: fabA; 3-hydroxyacyl-[acyl-carrier-protein] dehydratase: fabZ.
28) trans-Hexadec-2-enoyl-[acp] <=> Hexadecanoyl-[acp]. Hexadecanoyl-[acp] + NAD+ <=> trans-Hexadec-2-enoyl-[acp] + NADH + H+ (R04969, EC 1.3.1.9). Catalysed by enoyl-[acyl-carrier protein] reductase / trans-2-enoyl-CoA reductase (NAD+): fabV.

Reaction sequence 2 (genes listed for only part of it)
1) Acetyl-CoA <=> Malonyl-CoA. ATP + Acetyl-CoA + HCO3- <=> ADP + Orthophosphate + Malonyl-CoA (R00742, EC 6.4.1.2). Catalysed by acetyl-CoA carboxylase, biotin carboxylase subunit: accC (PTET_a3238); acetyl-CoA carboxylase carboxyl transferase subunit alpha: accA (PTET_a2353); acetyl-CoA carboxylase carboxyl transferase subunit beta: accD (PTET_a2439); acetyl-CoA carboxylase biotin carboxyl carrier protein: accB (PTET_a3240).
2) Malonyl-CoA => Malonyl-[acyl-carrier protein]. Malonyl-CoA + Acyl-carrier protein <=> CoA + Malonyl-[acyl-carrier protein] (R01626, EC 2.3.1.39). Catalysed by [acyl-carrier-protein] S-malonyltransferase: fabD (PTET_a1443).
3) From the substrate of step 1: Acetyl-CoA => Acetyl-[acyl-carrier protein]. Reaction R01624. No gene is listed for this step.
4) Acetyl-[acyl-carrier protein] + Malonyl-[acyl-carrier protein] => Acetoacetyl-[acp]. Reaction R04355 (fabB, fabF), as in step 1 of reaction sequence 1.
- Alternative to steps 3-4: Acetyl-CoA + Malonyl-[acyl-carrier protein] => Acetoacetyl-[acp]. Acetyl-CoA + Malonyl-[acyl-carrier protein] <=> Acetoacetyl-[acp] + CoA + CO2 (R10707, EC 2.3.1.180). Catalysed by 3-oxoacyl-[acyl-carrier-protein] synthase III: fabH (PTET_b0474); acetoacetyl-[acyl-carrier protein] synthase: PTET_a1640.

Further reactions
- Hexadecanoic acid => Palmitoyl-CoA. ATP + Hexadecanoic acid + CoA <=> AMP + Palmitoyl-CoA + Diphosphate (R01280, EC 6.2.1.3). Catalysed by long-chain-fatty-acid---CoA ligase: fadD (PTET_b0717).
- Acyl-[acyl-carrier protein] + Malonyl-[acyl-carrier protein] => 3-Oxoacyl-[acyl-carrier protein]. Acyl-[acyl-carrier protein] + Malonyl-[acyl-carrier protein] <=> 3-Oxoacyl-[acyl-carrier protein] + CO2 + Acyl-carrier protein (R02768, EC 2.3.1.179, 2.3.1.41). Catalysed by 3-oxoacyl-[acyl-carrier-protein] synthase I: fabB; 3-oxoacyl-[acyl-carrier-protein] synthase II: fabF.
- 3-Oxoacyl-[acyl-carrier protein] <=> (3R)-3-Hydroxyacyl-[acyl-carrier protein]. (3R)-3-Hydroxyacyl-[acyl-carrier protein] + NADP+ <=> 3-Oxoacyl-[acyl-carrier protein] + NADPH + H+ (R02767, EC 1.1.1.100). Catalysed by 3-oxoacyl-[acyl-carrier protein] reductase: fabG.
- (3R)-3-Hydroxyacyl-[acyl-carrier protein] <=> trans-2,3-Dehydroacyl-[acyl-carrier protein]. (3R)-3-Hydroxyacyl-[acyl-carrier protein] <=> trans-2,3-Dehydroacyl-[acyl-carrier protein] + H2O (R10208, EC 4.2.1.59). Catalysed by 3-hydroxyacyl-[acyl-carrier protein] dehydratase / trans-2-decenoyl-[acyl-carrier protein] isomerase: fabA; 3-hydroxyacyl-[acyl-carrier-protein] dehydratase: fabZ.
- trans-2,3-Dehydroacyl-[acyl-carrier protein] <=> Acyl-[acyl-carrier protein]. Acyl-[acyl-carrier protein] + NAD+ <=> trans-2,3-Dehydroacyl-[acyl-carrier protein] + NADH + H+ (R01403, EC 1.3.1.9). Catalysed by enoyl-[acyl-carrier protein] reductase / trans-2-enoyl-CoA reductase (NAD+): fabV.
- Hexadecanoyl-[acp] + Malonyl-[acyl-carrier protein] => 3-Oxostearoyl-[acp]. Hexadecanoyl-[acp] + Malonyl-[acyl-carrier protein] <=> 3-Oxostearoyl-[acp] + Acyl-carrier protein + CO2 (R07762, EC 2.3.1.179, 2.3.1.41). Catalysed by 3-oxoacyl-[acyl-carrier-protein] synthase I: fabB; 3-oxoacyl-[acyl-carrier-protein] synthase II: fabF.
- 3-Oxostearoyl-[acp] <=> (3R)-3-Hydroxyoctadecanoyl-[acyl-carrier protein]. 3-Oxostearoyl-[acp] + NADPH + H+ <=> (3R)-3-Hydroxyoctadecanoyl-[acyl-carrier protein] + NADP+ (R07763, EC 1.1.1.100). Catalysed by 3-oxoacyl-[acyl-carrier protein] reductase: fabG.
- (3R)-3-Hydroxyoctadecanoyl-[acyl-carrier protein] <=> (2E)-Octadecenoyl-[acp]. (3R)-3-Hydroxyoctadecanoyl-[acyl-carrier protein] <=> (2E)-Octadecenoyl-[acp] + H2O (R07764, EC 2.3.1.-, 4.2.1.-). Catalysed by 3-hydroxyacyl-[acyl-carrier-protein] dehydratase: fabZ.
- trans-Dec-2-enoyl-[acp] <=> cis-Dec-3-enoyl-[acp] (R07639, EC 5.3.3.14). Catalysed by 3-hydroxyacyl-[acyl-carrier protein] dehydratase / trans-2-decenoyl-[acyl-carrier protein] isomerase: fabA.
- Long-chain fatty acid => Long-chain acyl-CoA. ATP + Long-chain fatty acid + CoA <=> AMP + Diphosphate + Long-chain acyl-CoA (R00390, EC 6.2.1.3). Catalysed by long-chain-fatty-acid---CoA ligase: fadD.

The pathway described above: Fatty acid biosynthesis - Pseudoalteromonas tetraodonis
KEGG pathway ptd00061
Class: Metabolism > Lipid metabolism

Modules complete in this genome
- beta-Oxidation, acyl-CoA synthesis (M00086)
- Fatty acid biosynthesis, initiation (M00082)
- Fatty acid biosynthesis, elongation (M00083)
